Organism: Sus scrofa

Receptors in cell-cell communication lists:
CD28: listed by ConnectomeDB2025; inferred from the human pair; PMID 33363541, 7534620, 9184909
CTLA4 (Cytotoxic T-lymphocyte protein 4): listed by ConnectomeDB2025; inferred from the human pair; PMID 35999394

Ligand: CD86